Retinol metabolism in Leucopsar rothschildi

Class: Cofactor metabolism. Proteins placed by automatic annotation (unreviewed entries).

Member: NADP-retinol dehydrogenase (EC 1.1.1.300). Genes: Rdh10 (LEUROT_R08044, A0A7K8EAF0)
  all-trans-retinol + NADP(+) = all-trans-retinal + NADPH + H(+) [RHEA:25033]
